Organism: Bubo bubo. Proteins placed by automatic annotation (unreviewed entries).

Other members. Genes: ENSBOBG00000001999.1 (A0A8C0ECX5), ENSBOBG00000001618.1 (A0A8C0EDT3), ENSBOBG00000004403.1 (A0A8C0EPG0), ENSBOBG00000007482.1 (A0A8C0F0Q5), ENSBOBG00000011443.1 (A0A8C0FES0), ENSBOBG00000010648.1 (A0A8C0IF93)

Pathway: protein sumoylation (protein modification) in Bubo bubo.
